Organism: Streptosporangium becharense. Proteins placed by automatic annotation (unreviewed entries).

Sub-pathway: acetyl-CoA from acetate
Step 1 of 2: acetate kinase (EC 2.7.2.1). Genes: ackA (F4562_004601, A0A7W9IIV8), ackA (F4562_004906, A0A7W9IKP1)
  acetate + ATP = acetyl phosphate + ADP [RHEA:11352]
Step 2 of 2: phosphate acetyltransferase (EC 2.3.1.8). Genes: F4562_004600 (A0A7W9IIV5)
  acetyl-CoA + phosphate = acetyl phosphate + CoA [RHEA:19521]

Pathway: acetyl-CoA biosynthesis (metabolic intermediate biosynthesis) in Streptosporangium becharense.
